Oxidative phosphorylation in Sodiomyces alkalinus F11

Class: Energy metabolism. Proteins placed by automatic annotation (unreviewed entries).

Other members. Genes: SODALDRAFT_382133 (A0A3N2PLJ0), SODALDRAFT_380828 (A0A3N2PPT8), SODALDRAFT_272752 (A0A3N2Q4W2), SODALDRAFT_327278 (A0A3N2Q8Y6)
